5-methoxycarbonylmethyl-2-thiouridine-tRNA biosynthesis in Lepisosteus oculatus

Class: tRNA modification. Proteins placed by automatic annotation (unreviewed entries).

Member: molybdopterin synthase sulfurtransferase (EC 2.8.1.11); molybdopterin-synthase adenylyltransferase (EC 2.7.7.80). Genes: MOCS3 (W5NJN5)
  [molybdopterin-synthase sulfur-carrier protein]-C-terminal Gly-Gly-AMP + S-sulfanyl-L-cysteinyl-[cysteine desulfurase] + AH2 = [molybdopterin-synthase sulfur-carrier protein]-C-terminal-Gly-aminoethanethioate + L-cysteinyl-[cysteine desulfurase] + A + AMP + 2 H(+) [RHEA:48612]
  [molybdopterin-synthase sulfur-carrier protein]-C-terminal Gly-Gly + ATP + H(+) = [molybdopterin-synthase sulfur-carrier protein]-C-terminal Gly-Gly-AMP + diphosphate [RHEA:43616]
Member: tRNA carboxymethyluridine synthase (EC 2.3.1.311). Genes: ENSLOCG00000015972.1 (W5NGA8)
  uridine(34) in tRNA + acetyl-CoA + S-adenosyl-L-methionine + H2O = 5-(carboxymethyl)uridine(34) in tRNA + 5'-deoxyadenosine + L-methionine + CoA + 2 H(+) [RHEA:61020]
Other members. Genes: CTU1 (W5M0S3), URM1 (W5M4E8), ENSLOCG00000004361.1 (W5MA03), ENSLOCG00000004617.1 (W5MAX5), CTU2 (W5MBQ4), ENSLOCG00000007202.1 (W5MK08), ENSLOCG00000011549.1 (W5N0N3), ENSLOCG00000014484.1 (W5NB18)
